# O-Antigen nucleotide sugar biosynthesis - Halorhabdus tiamatea
KEGG pathway hti00541
Organism: Halorhabdus tiamatea (Prokaryotes > Archaea > Methanobacteriota > Halorhabdus)
The steps and any description are KEGG's general ones. This genome's genes are matched to them by orthology.
Only part of this genome's gene assignments is listed here.
Class: Metabolism > Glycan biosynthesis and metabolism

## Reactions
- UDP-glucose => UDP-glucuronate. UDP-glucose + H2O + 2 NAD+ <=> UDP-glucuronate + 2 NADH + 2 H+ (R00286, EC 1.1.1.22). Catalysed by UDPglucose 6-dehydrogenase: HTIA_1034.
- D-Glucose 1-phosphate => dTDP-glucose. dTTP + D-Glucose 1-phosphate <=> Diphosphate + dTDP-glucose (R02328, EC 2.7.7.24). Catalysed by glucose-1-phosphate thymidylyltransferase: HTIA_0855; UDP-N-acetylglucosamine diphosphorylase / glucose-1-phosphate thymidylyltransferase / UDP-N-acetylgalactosamine diphosphorylase / glucosamine-1-phosphate N-acetyltransferase / galactosamine-1-phosphate N-acetyltransferase: HTIA_2588.
- N-Acetyl-alpha-D-glucosamine 1-phosphate => UDP-N-acetyl-alpha-D-glucosamine. UTP + N-Acetyl-alpha-D-glucosamine 1-phosphate <=> Diphosphate + UDP-N-acetyl-alpha-D-glucosamine (R00416, EC 2.7.7.23). Catalysed by UDP-N-acetylglucosamine diphosphorylase / glucose-1-phosphate thymidylyltransferase / UDP-N-acetylgalactosamine diphosphorylase / glucosamine-1-phosphate N-acetyltransferase / galactosamine-1-phosphate N-acetyltransferase: HTIA_2588.
